A KEGG organism pathway
Organism: Ochotona princeps (American pika) (Eukaryotes > Animals > Mammals > Lagomorpha)
Projected from a reference pathway through KEGG orthologs, so not all of it need apply to this organism.

## Interactions and regulation (reference wiring, genes placed by orthology)
- Retinoate/9-cis-Retinoic acid has lost its interaction with the complex of RARB + RXRA/RXRB/RXRG.
- The complex of RASSF1 + RASSF5 has lost its interaction with STK4.
- 101531644 [CDKN2A] has lost its interaction with the complex of CDK4/CDK6 + CCND1.
- The complex of CDK4/CDK6 + CCND1 phosphorylates RB1.
- KRAS activates RASSF1, PIK3CA group (PIK3CA, PIK3CB, PIK3CD, PIK3R1, PIK3R3, PIK3R2) and BRAF/RAF1/ARAF.
- RASSF1 binds RASSF5.
- RASSF1 has lost its interaction with CCND1.
- PIK3CA group activates Phosphatidylinositol-3,4,5-trisphosphate.
- Phosphatidylinositol-3,4,5-trisphosphate activates AKT1/AKT3/AKT2 and PDPK1.
- PDPK1 activates AKT1/AKT3/AKT2 by phosphorylation.
- AKT1/AKT3/AKT2 inhibits BAD, CASP9 and FOXO3 by phosphorylation.
- BRAF/RAF1/ARAF activates MAP2K1/MAP2K2/105942099 [MAP2K2] by phosphorylation.
- MAP2K1/MAP2K2/105942099 [MAP2K2] activates MAPK3/101525427 [ERK] by phosphorylation.
- MAPK3/101525427 [ERK] induces expression of CCND1.
- E2F1/E2F2/E2F3 dissociates from RB1.
- EGF activates ERBB2.
- ERBB2 activates GRB2 and PIK3CA/PIK3CB/PIK3CD.
- ERBB2 activates PLCG1/PLCG2 by phosphorylation.
- GRB2 activates SOS2/SOS1.
- SOS2/SOS1 activates HRAS/KRAS/NRAS.
- HRAS/KRAS/NRAS activates BRAF/RAF1/ARAF.
- PLCG1/PLCG2 activates Calcium cation and Diacylglycerol.
- Diacylglycerol activates PRKCA/PRKCB/PRKCG.
- PRKCA/PRKCB/PRKCG activates BRAF/RAF1/ARAF.
- Calcium cation activates PRKCA/PRKCB/PRKCG.
- PIK3CA/PIK3CB/PIK3CD activates Phosphatidylinositol-3,4,5-trisphosphate.
- HGF activates MET.
- MET activates GRB2 and PIK3CA/PIK3CB/PIK3CD.
- TP53 has lost its interaction with CDKN1A, GADD45B/GADD45A/GADD45G, BAX, BAK1, DDB2 and POLK.
- EML4/ALK activates PIK3CA/PIK3CB/PIK3CD and JAK3.
- EML4/ALK indirectly activates HRAS/KRAS/NRAS.
- JAK3 activates STAT3/STAT5A/101518842 [STAT5B] by phosphorylation.
- KIF5B group (KIF5B, KIF5C, KIF5A, RET) is linked to HRAS/KRAS/NRAS (relation type not given).

## Genes
- PIK3CA (101519449): phosphatidylinositol 4,5-bisphosphate 3-kinase catalytic subunit alpha isoform [K00922; EC 2.7.1.153]
- PIK3CB (101533024): phosphatidylinositol 4,5-bisphosphate 3-kinase catalytic subunit beta isoform [K00922; EC 2.7.1.153]
- PIK3CD (101533851): phosphatidylinositol 4,5-bisphosphate 3-kinase catalytic subunit delta isoform isoform X3 [K00922; EC 2.7.1.153]
- PLCG1 (101520175): 1-phosphatidylinositol 4,5-bisphosphate phosphodiesterase gamma-1 isoform X1 [K01116; EC 3.1.4.11]
- FHIT (101531165): bis(5'-adenosyl)-triphosphatase [K01522; EC 3.6.1.29]
- CDK4 (101530437): cyclin-dependent kinase 4 [K02089; EC 2.7.11.22]
- CDK6 (101530682): cyclin-dependent kinase 6 [K02091; EC 2.7.11.22]
- BAD (101534340): bcl2-associated agonist of cell death [K02158]
- BAX (101517703): apoptosis regulator BAX [K02159]
- PIK3R1 (101517982): phosphatidylinositol 3-kinase regulatory subunit alpha isoform X1 [K02649]
- PIK3R3 (101528030): phosphatidylinositol 3-kinase regulatory subunit gamma isoform X1 [K02649]
- PIK3R2 (101532354): phosphatidylinositol 3-kinase regulatory subunit beta [K02649]
- PRKCA (101523549): protein kinase C alpha type [K02677; EC 2.7.11.13]
- HRAS (101531636): GTPase HRas [K02833]
- SOS2 (101525349): son of sevenless homolog 2 isoform X1 [K03099]
- SOS1 (101534610): son of sevenless homolog 1 isoform X1 [K03099]
- POLK (101528874): DNA polymerase kappa [K03511; EC 2.7.7.7]
- EGF (101536206): pro-epidermal growth factor [K04357]
- GRB2 (101531037): growth factor receptor-bound protein 2 isoform X1 [K04364]
- BRAF (101526188): serine/threonine-protein kinase B-raf isoform X2 [K04365; EC 2.7.11.1]
- RAF1 (101534290): RAF proto-oncogene serine/threonine-protein kinase isoform X2 [K04366; EC 2.7.11.1]
- MAP2K1 (101533612): dual specificity mitogen-activated protein kinase kinase 1 [K04368; EC 2.7.12.2]
- MAP2K2 (101529486): dual specificity mitogen-activated protein kinase kinase 2 [K04369; EC 2.7.12.2]
- 105942099: LOW QUALITY PROTEIN: dual specificity mitogen-activated protein kinase kinase 2-like [K04369; EC 2.7.12.2]
- 101525427: mitogen-activated protein kinase 1 [K04371; EC 2.7.11.24]
- MAPK3 (101530701): mitogen-activated protein kinase 3 isoform X1 [K04371; EC 2.7.11.24]
- CASP9 (101526499): caspase-9 [K04399; EC 3.4.22.62]
- GADD45B (101516300): growth arrest and DNA damage-inducible protein GADD45 beta [K04402]
- GADD45A (101519285): growth arrest and DNA damage-inducible protein GADD45 alpha isoform X1 [K04402]
- GADD45G (101521693): growth arrest and DNA damage-inducible protein GADD45 gamma [K04402]
- STK4 (101526563): serine/threonine-protein kinase 4 isoform X1 [K04411]
- TP53 (101528346): cellular tumor antigen p53 [K04451]
- AKT1 (101519021): RAC-alpha serine/threonine-protein kinase [K04456; EC 2.7.11.1]
- AKT3 (101525801): RAC-gamma serine/threonine-protein kinase isoform X1 [K04456; EC 2.7.11.1]
- AKT2 (101533296): RAC-beta serine/threonine-protein kinase [K04456; EC 2.7.11.1]
- CCND1 (101531631): G1/S-specific cyclin-D1 isoform X2 [K04503]
- STAT3 (101528287): signal transducer and activator of transcription 3 isoform X2 [K04692]
- ERBB2 (101527578): receptor tyrosine-protein kinase erbB-2 isoform X4 [K05083; EC 2.7.10.1]
- MET (101535058): hepatocyte growth factor receptor [K05099; EC 2.7.10.1]
- ALK (101523838): ALK tyrosine kinase receptor [K05119; EC 2.7.10.1]
- RET (101535660): proto-oncogene tyrosine-protein kinase receptor Ret [K05126; EC 2.7.10.1]
- HGF (101536351): hepatocyte growth factor isoform X1 [K05460]
- PLCG2 (101526399): 1-phosphatidylinositol 4,5-bisphosphate phosphodiesterase gamma-2 [K05859; EC 3.1.4.11]
- PDPK1 (101528473): 3-phosphoinositide-dependent protein kinase 1 [K06276; EC 2.7.11.1]
- RB1 (101517612): retinoblastoma-associated protein [K06618]
- E2F3 (101536117): transcription factor E2F3 [K06620]
- 101531644: cyclin-dependent kinase inhibitor 2A [K06621]
- CDKN1A (101522490): cyclin-dependent kinase inhibitor 1 [K06625]
- KRAS (101534080): GTPase KRas isoform X1 [K07827]
- NRAS (101524465): GTPase NRas [K07828]
- RASSF5 (101530670): ras association domain-containing protein 5 isoform X1 [K08015]
- RXRA (101530642): retinoic acid receptor RXR-alpha isoform X2 [K08524]
- RXRB (101533583): retinoic acid receptor RXR-beta isoform X1 [K08525]
- RXRG (101523534): retinoic acid receptor RXR-gamma [K08526]
- RARB (101519044): retinoic acid receptor beta isoform X2 [K08528]
- ARAF (101529871): serine/threonine-protein kinase A-Raf [K08845; EC 2.7.11.1]
- E2F2 (101528728): transcription factor E2F2 [K09389]
- FOXO3 (101521783): forkhead box protein O3 [K09408]
- RASSF1 (101533083): ras association domain-containing protein 1 isoform X1 [K09850]
- DDB2 (101527969): DNA damage-binding protein 2 [K10140]
- KIF5B (101520184): kinesin-1 heavy chain [K10396; EC 5.6.1.3]
- KIF5C (101524443): kinesin heavy chain [K10396; EC 5.6.1.3]
- KIF5A (101526470): kinesin heavy chain isoform X1 [K10396; EC 5.6.1.3]
- JAK3 (101527090): tyrosine-protein kinase JAK3 [K11218; EC 2.7.10.2]
- STAT5A (101519331): signal transducer and activator of transcription 5A [K11223]
- 101518842: signal transducer and activator of transcription 5B [K11224]
- BAK1 (101516199): bcl-2 homologous antagonist/killer [K14021]
- EML4 (101533880): echinoderm microtubule-associated protein-like 4 [K15420]
- E2F1 (101529862): transcription factor E2F1 [K17454]
- PRKCB (101523439): protein kinase C beta type isoform X1 [K19662; EC 2.7.11.13]
- PRKCG (101534827): protein kinase C gamma type isoform X1 [K19663; EC 2.7.11.13]

The pathway described above: Non-small cell lung cancer - Ochotona princeps (American pika)
KEGG pathway opi05223
Class: Human Diseases > Cancer: specific types
